DTDP-L-rhamnose biosynthesis in Sphingobacterium lactis

Class: Carbohydrate biosynthesis. Proteins placed by automatic annotation (unreviewed entries).

Member: dTDP-4-dehydrorhamnose 3,5-epimerase (EC 5.1.3.13). Genes: SAMN05421877_103208 (A0A1H5VR26)
  dTDP-4-dehydro-6-deoxy-alpha-D-glucose = dTDP-4-dehydro-beta-L-rhamnose [RHEA:16969]
Member: dTDP-4-dehydrorhamnose reductase (EC 1.1.1.133). Genes: SAMN05421877_10159 (A0A1H5RVD6), SAMN05421877_103207 (A0A1H5VRQ3)
  dTDP-beta-L-rhamnose + NADP(+) = dTDP-4-dehydro-beta-L-rhamnose + NADPH + H(+) [RHEA:21796]
